S-adenosyl-L-methionine biosynthesis in Lysobacter daejeonensis GH1-9

Class: Amino-acid biosynthesis. Proteins placed by automatic annotation (unreviewed entries).

Sub-pathway: S-adenosyl-L-methionine from L-methionine
Step 1 of 1: methionine adenosyltransferase (EC 2.5.1.6). Genes: metK (N800_14850, A0A0A0EY98)
  L-methionine + ATP + H2O = S-adenosyl-L-methionine + phosphate + diphosphate [RHEA:21080]
